A KEGG organism pathway
Organism: Arabidopsis lyrata (lyrate rockcress) (Eukaryotes > Plants > Eudicots > Mustard family)
Projected from a reference pathway through KEGG orthologs, so not all of it need apply to this organism.

[Reaction sequence 1]
Step 1: D-Glyceraldehyde 3-phosphate + Pyruvate <=> 1-Deoxy-D-xylulose 5-phosphate. Pyruvate + D-Glyceraldehyde 3-phosphate <=> 1-Deoxy-D-xylulose 5-phosphate + CO2 (R05636, EC 2.2.1.7). Catalysed by 1-deoxy-D-xylulose-5-phosphate synthase: 9304269, 9309577, 9319377.
Step 2: 1-Deoxy-D-xylulose 5-phosphate => 2-C-Methyl-D-erythritol 4-phosphate. 2-C-Methyl-D-erythritol 4-phosphate + NADP+ <=> 1-Deoxy-D-xylulose 5-phosphate + NADPH + H+ (R05688, EC 1.1.1.267). Catalysed by 1-deoxy-D-xylulose-5-phosphate reductoisomerase: 9300894.
Step 3: 2-C-Methyl-D-erythritol 4-phosphate => 4-(Cytidine 5'-diphospho)-2-C-methyl-D-erythritol. 2-C-Methyl-D-erythritol 4-phosphate + CTP <=> 4-(Cytidine 5'-diphospho)-2-C-methyl-D-erythritol + Diphosphate (R05633, EC 2.7.7.60). Catalysed by 2-C-methyl-D-erythritol 4-phosphate cytidylyltransferase: 9311200.
Step 4: 4-(Cytidine 5'-diphospho)-2-C-methyl-D-erythritol => 2-Phospho-4-(cytidine 5'-diphospho)-2-C-methyl-D-erythritol. 4-(Cytidine 5'-diphospho)-2-C-methyl-D-erythritol + ATP <=> 2-Phospho-4-(cytidine 5'-diphospho)-2-C-methyl-D-erythritol + ADP (R05634, EC 2.7.1.148). Catalysed by 4-diphosphocytidyl-2-C-methyl-D-erythritol kinase: 9315087.
Step 5: 2-Phospho-4-(cytidine 5'-diphospho)-2-C-methyl-D-erythritol => 2-C-Methyl-D-erythritol 2,4-cyclodiphosphate. 2-Phospho-4-(cytidine 5'-diphospho)-2-C-methyl-D-erythritol <=> 2-C-Methyl-D-erythritol 2,4-cyclodiphosphate + CMP (R05637, EC 4.6.1.12). Catalysed by 2-C-methyl-D-erythritol 2,4-cyclodiphosphate synthase: 9322439.
Step 6: 2-C-Methyl-D-erythritol 2,4-cyclodiphosphate => 1-Hydroxy-2-methyl-2-butenyl 4-diphosphate. 2-C-Methyl-D-erythritol 2,4-cyclodiphosphate + 2 Reduced ferredoxin <=> 1-Hydroxy-2-methyl-2-butenyl 4-diphosphate + H2O + 2 Oxidized ferredoxin (R08689, EC 1.17.7.1). Catalysed by (E)-4-hydroxy-3-methylbut-2-enyl-diphosphate synthase: 9300770. Alternatively: 1-Hydroxy-2-methyl-2-butenyl 4-diphosphate + H2O + Oxidized flavodoxin <=> 2-C-Methyl-D-erythritol 2,4-cyclodiphosphate + Reduced flavodoxin (R10859, EC 1.17.7.3). Catalysed by (E)-4-hydroxy-3-methylbut-2-enyl-diphosphate synthase: 9300770.
Step 7: 1-Hydroxy-2-methyl-2-butenyl 4-diphosphate => Isopentenyl diphosphate. 1-Hydroxy-2-methyl-2-butenyl 4-diphosphate + 2 Reduced ferredoxin + 2 H+ <=> Isopentenyl diphosphate + 2 Oxidized ferredoxin + H2O (R05884, EC 1.17.7.4). Catalysed by 4-hydroxy-3-methylbut-2-en-1-yl diphosphate reductase: 9305225.
Step 8: Isopentenyl diphosphate <=> Dimethylallyl diphosphate (R01123, EC 5.3.3.2). Catalysed by isopentenyl-diphosphate Delta-isomerase: 9307787, 9320405.

[Reaction sequence 2]
Step 1: Acetyl-CoA <=> Acetoacetyl-CoA. 2 Acetyl-CoA <=> CoA + Acetoacetyl-CoA (R00238, EC 2.3.1.9). Catalysed by acetyl-CoA C-acetyltransferase: 9299401, 9299957.
Step 2: Acetoacetyl-CoA + Acetyl-CoA => (S)-3-Hydroxy-3-methylglutaryl-CoA. (S)-3-Hydroxy-3-methylglutaryl-CoA + CoA <=> Acetyl-CoA + H2O + Acetoacetyl-CoA (R01978, EC 2.3.3.10). Catalysed by hydroxymethylglutaryl-CoA synthase: 9308696.
Step 3: (S)-3-Hydroxy-3-methylglutaryl-CoA => (R)-Mevalonate. (R)-Mevalonate + CoA + 2 NADP+ <=> (S)-3-Hydroxy-3-methylglutaryl-CoA + 2 NADPH + 2 H+ (R02082, EC 1.1.1.34). Catalysed by hydroxymethylglutaryl-CoA reductase (NADPH): 9320120, 9325151.
Step 4: (R)-Mevalonate => (R)-5-Phosphomevalonate. ATP + (R)-Mevalonate <=> ADP + (R)-5-Phosphomevalonate (R02245, EC 2.7.1.36). Catalysed by mevalonate kinase: 9308340.
Step 5: (R)-5-Phosphomevalonate => (R)-5-Diphosphomevalonate. ATP + (R)-5-Phosphomevalonate <=> ADP + (R)-5-Diphosphomevalonate (R03245, EC 2.7.4.2). Catalysed by phosphomevalonate kinase: 9327018.
Step 6: (R)-5-Diphosphomevalonate => Isopentenyl diphosphate. ATP + (R)-5-Diphosphomevalonate <=> ADP + Orthophosphate + Isopentenyl diphosphate + CO2 (R01121, EC 4.1.1.33). Catalysed by diphosphomevalonate decarboxylase: 9312318, 9315829.
Step 7: Isopentenyl diphosphate <=> Dimethylallyl diphosphate. Reaction R01123 (9307787, 9320405), as in step 8 of reaction sequence 1.

[Reaction sequence 3]
Step 1: Dimethylallyl diphosphate + Isopentenyl diphosphate => Geranyl diphosphate. Dimethylallyl diphosphate + Isopentenyl diphosphate <=> Diphosphate + Geranyl diphosphate (R01658, EC 2.5.1.1). Catalysed by farnesyl diphosphate synthase: 9299444, 9306191; geranylgeranyl diphosphate synthase, type II: 9302872, 9305092, 9316595, 9319299, 9320214, 9321115, 9322252, 9322253, 9327578; geranyl diphosphate synthase: 9315575.
Step 2: Geranyl diphosphate + Isopentenyl diphosphate => trans,trans-Farnesyl diphosphate. Geranyl diphosphate + Isopentenyl diphosphate <=> Diphosphate + trans,trans-Farnesyl diphosphate (R02003, EC 2.5.1.10). Catalysed by farnesyl diphosphate synthase: 9299444, 9306191; geranylgeranyl diphosphate synthase, type II: 9302872, 9305092, 9316595, 9319299, 9320214, 9321115, 9322252, 9322253, 9327578.
Step 3: trans,trans-Farnesyl diphosphate + Isopentenyl diphosphate => Geranylgeranyl diphosphate. trans,trans-Farnesyl diphosphate + Isopentenyl diphosphate <=> Diphosphate + Geranylgeranyl diphosphate (R02061, EC 2.5.1.29). Catalysed by geranylgeranyl diphosphate synthase, type II: 9302872, 9305092, 9316595, 9319299, 9320214, 9321115, 9322252, 9322253, 9327578.

[Further reactions]
  Isopentenyl phosphate => Isopentenyl diphosphate. ATP + Isopentenyl phosphate <=> ADP + Isopentenyl diphosphate (R10093, EC 2.7.4.26). Catalysed by isopentenyl phosphate kinase: 9329452.
  Dimethylallyl diphosphate => Isoprene. Dimethylallyl diphosphate <=> Isoprene + Diphosphate (R08199, EC 4.2.3.27). Catalysed by isoprene synthase: 9306207.
  1-Hydroxy-2-methyl-2-butenyl 4-diphosphate => Dimethylallyl diphosphate. Dimethylallyl diphosphate + 2 Oxidized ferredoxin + H2O <=> 1-Hydroxy-2-methyl-2-butenyl 4-diphosphate + 2 Reduced ferredoxin + 2 H+ (R08210, EC 1.17.7.4). Catalysed by 4-hydroxy-3-methylbut-2-en-1-yl diphosphate reductase: 9305225.
  Geranyl diphosphate => all-trans-Nonaprenyl diphosphate. Geranyl diphosphate + 7 Isopentenyl diphosphate <=> all-trans-Nonaprenyl diphosphate + 7 Diphosphate (R09250, EC 2.5.1.84). Catalysed by all-trans-nonaprenyl-diphosphate synthase: 110225373, 9304798, 9323808.
  trans,trans-Farnesyl diphosphate => ditrans,polycis-Polyprenyl diphosphate. trans,trans-Farnesyl diphosphate + n Isopentenyl diphosphate <=> ditrans,polycis-Polyprenyl diphosphate + n Diphosphate (R05556, EC 2.5.1.87). Catalysed by ditrans,polycis-polyprenyl diphosphate synthase: 110225902, 9300665, 9302365, 9302366, 9302458, 9316564, 9316565, 9322188, 9325958.
  (2E,6E)-Farnesol => trans,trans-Farnesyl phosphate. (2E,6E)-Farnesol + CTP <=> trans,trans-Farnesyl phosphate + CDP (R09849, EC 2.7.1.216). Catalysed by farnesol kinase: 9302348.
  trans,trans-Farnesyl diphosphate => S-Farnesyl protein. trans,trans-Farnesyl diphosphate + Protein-cysteine <=> S-Farnesyl protein + Diphosphate (R09844, EC 2.5.1.58). Catalysed by protein farnesyltransferase subunit beta: 110226330; protein farnesyltransferase/geranylgeranyltransferase type-1 subunit alpha: 9314337.
  S-Farnesyl protein => Protein C-terminal S-farnesyl-L-cysteine. S-Farnesyl protein + H2O <=> Protein C-terminal S-farnesyl-L-cysteine + Peptide (R09845, EC 3.4.24.84). Catalysed by STE24 endopeptidase: 9311057; intramembrane prenyl-peptidase: 9317504.
  Protein C-terminal S-farnesyl-L-cysteine => Protein C-terminal S-farnesyl-L-cysteine methyl ester. S-Adenosyl-L-methionine + Protein C-terminal S-farnesyl-L-cysteine <=> S-Adenosyl-L-homocysteine + Protein C-terminal S-farnesyl-L-cysteine methyl ester (R04496, EC 2.1.1.100). Catalysed by protein-S-isoprenylcysteine O-methyltransferase: 9307390, 9308120.
  Protein C-terminal S-farnesyl-L-cysteine methyl ester => Protein C-terminal S-farnesyl-L-cysteine. Protein C-terminal S-farnesyl-L-cysteine + Methanol <=> Protein C-terminal S-farnesyl-L-cysteine methyl ester + H2O (R09846, EC 3.1.1.-). Catalysed by prenylcysteine alpha-carboxyl methylesterase: 9309814, 9318295, 9326739.
  Farnesylcysteine => 2-trans,6-trans-Farnesal. Farnesylcysteine + Oxygen + H2O <=> 2-trans,6-trans-Farnesal + L-Cysteine + Hydrogen peroxide (R09562, EC 1.8.3.5, 1.8.3.6). Catalysed by prenylcysteine oxidase / farnesylcysteine lyase: 9302655.
  (2E,6E)-Farnesol <=> 2-trans,6-trans-Farnesal. (2E,6E)-Farnesol + NAD+ <=> 2-trans,6-trans-Farnesal + NADH + H+ (R10412, EC 1.1.1.354). Catalysed by NAD+-dependent farnesol dehydrogenase: 9305289.
  Geranylgeranyl diphosphate => Phytyl diphosphate. Geranylgeranyl diphosphate + 3 H+ + 3 NADPH <=> Phytyl diphosphate + 3 NADP+ (R02063, EC 1.3.1.83). Catalysed by geranylgeranyl diphosphate/geranylgeranyl-bacteriochlorophyllide a reductase: 9325042.
  Geranylgeranyl diphosphate => all-trans-Nonaprenyl diphosphate. Geranylgeranyl diphosphate + 5 Isopentenyl diphosphate <=> all-trans-Nonaprenyl diphosphate + 5 Diphosphate (R09251, EC 2.5.1.85). Catalysed by all-trans-nonaprenyl-diphosphate synthase: 110225373, 9304798, 9323808.

[Compounds on the reference map, across all species]
Pyruvate; Acetyl-CoA; D-Glyceraldehyde 3-phosphate; Isopentenyl diphosphate; Dimethylallyl diphosphate; Acetoacetyl-CoA; Geranyl diphosphate; Geranylgeranyl diphosphate; (S)-3-Hydroxy-3-methylglutaryl-CoA; (R)-Mevalonate; trans,trans-Farnesyl diphosphate; (R)-5-Phosphomevalonate; (2E,6E)-Farnesol; (R)-5-Diphosphomevalonate; all-trans-Hexaprenyl diphosphate; cis-1,4-Polyisoprene; 2-trans,6-trans-Farnesal; all-trans-Nonaprenyl diphosphate; all-trans-Octaprenyl diphosphate; all-trans-Heptaprenyl diphosphate; all-trans-Pentaprenyl diphosphate; Protein C-terminal S-farnesyl-L-cysteine; di-trans,poly-cis-Undecaprenyl diphosphate; Protein C-terminal S-farnesyl-L-cysteine methyl ester; Phytyl diphosphate; ditrans,polycis-Polyprenyl diphosphate; Polyprenol; 2-C-Methyl-D-erythritol 4-phosphate; 4-(Cytidine 5'-diphospho)-2-C-methyl-D-erythritol; 2-Phospho-4-(cytidine 5'-diphospho)-2-C-methyl-D-erythritol; 1-Deoxy-D-xylulose 5-phosphate; 2-C-Methyl-D-erythritol 2,4-cyclodiphosphate; 1-Hydroxy-2-methyl-2-butenyl 4-diphosphate; Isoprene; 2-cis,6-trans-Farnesyl diphosphate; all-trans-Decaprenyl diphosphate; trans,octacis-Decaprenyl diphosphate; Farnesylcysteine; 2-cis,6-cis-Farnesyl diphosphate; tritrans,heptacis-Undecaprenyl diphosphate; trans,polycis-Polyprenyl diphosphate; S-Farnesyl protein; trans,trans-Farnesyl phosphate; Isopentenyl phosphate; (R)-Mevalonate 3-phosphate; (R)-Mevalonate 3,5-bisphosphate; trans-Anhydromevalonate 5-phosphate

The pathway described above: Terpenoid backbone biosynthesis - Arabidopsis lyrata (lyrate rockcress)
KEGG pathway aly00900
Class: Metabolism > Metabolism of terpenoids and polyketides

Terpenoids, also known as isoprenoids, are a large class of natural products consisting of isoprene (C5) units. There are two biosynthetic pathways, the mevalonate pathway and the non-mevalonate pathway or the MEP/DOXP pathway, for the terpenoid building blocks: isopentenyl diphosphate (IPP) and dimethylallyl diphosphate (DMAPP). The action of prenyltransferases then generates higher-order building blocks: geranyl diphosphate (GPP), farsenyl diphosphate (FPP), and geranylgeranyl diphosphate (GGPP), which are the precursors of monoterpenoids (C10), sesquiterpenoids (C15), and diterpenoids (C20), respectively. Condensation of these building blocks gives rise to the precursors of sterols (C30) and carotenoids (C40). The MEP/DOXP pathway is absent in higher animals and fungi, but in green plants the MEP/DOXP and mevalonate pathways co-exist in separate cellular compartments. The MEP/DOXP pathway, operating in the plastids, is responsible for the formation of essential oil monoterpenes and linalyl acetate, some sesquiterpenes, diterpenes, and carotenoids and phytol. The mevalonate pathway, operating in the cytosol, gives rise to triterpenes, sterols, and most sesquiterpenes.

[Modules complete in this genome]
  C10-C20 isoprenoid biosynthesis, bacteria (M00364)
  C10-C20 isoprenoid biosynthesis, plants (M00366)
  C5 isoprenoid biosynthesis, mevalonate pathway (M00095)
  C5 isoprenoid biosynthesis, non-mevalonate pathway (M00096)

[Related pathways]
  Glycolysis / Gluconeogenesis; Steroid biosynthesis; Ubiquinone and other terpenoid-quinone biosynthesis; Cysteine and methionine metabolism; N-Glycan biosynthesis; Monoterpenoid biosynthesis; Diterpenoid biosynthesis; Carotenoid biosynthesis; Zeatin biosynthesis; Sesquiterpenoid and triterpenoid biosynthesis
